Type X secretion system in Flavobacterium johnsoniae UW101 ATCC 17061

Genome GCF_000016645.1 (Bacteroidota); 1 of 6 orthologous groups present.

- ChiX, Type X secretion system peptidoglycan hydrolase component ChiX (COG6078): FJOH_RS14975 (WP_012024945.1, 248 aa), FJOH_RS26545 (WP_081432670.1, 48 aa)
Not found in this genome: ChiW (COG6077), ChiY (COG6079), ChiZ (COG6080), LydA (COG6081), ZliS (COG3926)
